Lipoprotein biosynthesis (diacylglyceryl transfer) in Succinatimonas hippei YIT 12066

Class: Protein modification. Proteins placed by automatic annotation (unreviewed entries).

Member: phosphatidylglycerol--prolipoprotein diacylglyceryl transferase (EC 2.5.1.145). Genes: lgt (HMPREF9444_00117, E8LHF8)
  L-cysteinyl-[prolipoprotein] + a 1,2-diacyl-sn-glycero-3-phospho-(1'-sn-glycerol) = an S-1,2-diacyl-sn-glyceryl-L-cysteinyl-[prolipoprotein] + sn-glycerol 1-phosphate + H(+) [RHEA:56712]
